# Non-homologous end-joining - Streptomyces pratensis
KEGG pathway sfa03450
Organism: Streptomyces pratensis (Prokaryotes > Bacteria > Actinomycetota > Streptomyces)
Derived from the reference map by orthology, which does not show that the pathway is active here.
Class: Genetic Information Processing > Replication and repair

Nonhomologous end joining (NHEJ) eliminates DNA double-strand breaks (DSBs) by direct ligation. NHEJ involves binding of the KU heterodimer to double-stranded DNA ends, recruitment of DNA-PKcs (MRX complex in yeast), processing of ends, and recruitment of the DNA ligase IV (LIG4)-XRCC4 complex, which brings about ligation. A recent study shows that bacteria accomplish NHEJ using just two proteins (Ku and DNA ligase), whereas eukaryotes require many factors. NHEJ repairs DSBs at all stages of the cell cycle, bringing about the ligation of two DNA DSBs without the need for sequence homology, and so is error-prone.

## Genes
Sfla_1981: Ku protein [K10979]
Sfla_4020: Ku protein [K10979]
Sfla_4021: DNA polymerase LigD, ligase domain protein [K01971; EC 6.5.1.1]
Sfla_1982: DNA polymerase LigD, polymerase domain protein [K01971; EC 6.5.1.1]
